Arachidonic acid metabolism in Podospora anserina (strain S / ATCC MYA-4624 / DSM 980 / FGSC 10383)
Subsystem of Path2Models BMID000000141072, a genome-scale metabolic model of Podospora anserina (strain S / ATCC MYA-4624 / DSM 980 / FGSC 10383). It holds 7 reactions and 7 genes.
The model assigns no subsystems; reactions are grouped by the KEGG pathway of their KEGG reaction, so a group may be only a fragment of its pathway. Arrows are two-way because the pipeline did not curate directions.

1. Glutathione: 15-HPETE oxidoreductase (MNXR17089_i), EC 1.11.1.9
   15(S)-HPETE(1-) + 2 glutathione <-> glutathione disulfide(2-) + H2O + 15(S)-HETE(1-)  (intracellular)
   Genes: PODANS_2_8460 [PODANSg8695]
   KEGG R07035

2. Glutathione: 5-HPETE oxidoreductase (MNXR60350_i), EC 1.11.1.9
   2 glutathione + 5(S)-HPTE <-> glutathione disulfide(2-) + H2O + 5-hydroxy-6E,8Z,11Z,14Z-icosatetraenoate  (intracellular)
   Genes: PODANS_2_8460 [PODANSg8695]
   KEGG R07034

3. reduced acceptor:prostaglandin G2 oxidoreductase (MNXR56138_i), EC 1.14.99.1
   H2O + prostaglandin H2(1-) + an oxidized electron acceptor <-> AH2 + PGG2  (intracellular)
   Genes: PODANS_5_1240 [PODANSg1229]
   KEGG R00073

4. Arachidonate:oxygen oxidoreductase (MNXR40457_i), EC 1.14.99.1, 5.3.99.2
   arachidonate + 2 dioxygen <-> PGG2  (intracellular)
   Genes: PODANS_5_1240 [PODANSg1229]
   KEGG R01590

5. Phosphatidylcholine 2-acylhydrolase (MNXR48431_i), EC 3.1.1.4
   arachidonate + 1-acylglycerophosphocholine <-> a 1,2-diacyl-sn-glycero-3-phosphocholine + H2O  (intracellular)
   Genes: PODANS_5_4780 [PODANSg2357] or PODANS_3_4760 [PODANSg6300]
   KEGG R01317

6. (7E,9E,11Z,14Z)-(5S,6S)-5,6-Epoxyicosa-7,9,11,14-tetraenoate hydrolase (MNXR3340_i), EC 3.3.2.6
   H2O + leukotriene A4(1-) <-> leukotriene B4(1-)  (intracellular)
   Genes: PODANS_2_10380 [PODANSg8894]
   KEGG R03057

7. (5-Glutamyl)-peptide:amino-acid 5-glutamyltransferase (MNXR59551_i), EC 2.3.2.2
   H(+) + an L-amino acid + leukotriene C4 <-> 5-L-glutamyl amino acid + leukotriene D4  (intracellular)
   Genes: PODANS_3_7450 [PODANSg6585] or PODANS_2_10670 [PODANSg8923]
   KEGG R03867

Genes: PODANS_2_8460, PODANS_5_1240, PODANS_5_4780, PODANS_3_4760, PODANS_2_10380, PODANS_3_7450, PODANS_2_10670